Organism: Rattus norvegicus (translated from human by orthology)

Regulation collected from pathway and interaction resources:
1. Signalling regulators without a cited paper, each inhibits [this gene product]: A6HB98 [Wang]
2. A6HB98 induces transcription of [this gene product] [ExTRI, KEGG, TRRUST, DoRothEA confidence D; PMID 11742002, 18848529]
3. A0A0G2JSI8 regulates transcription of [this gene product] [HTRIdb; PMID 20610535]
4. Binding partners, no direction known: Arnt [HPRD, Lit-BM-17, SPIKE; PMID 9887096]; Pou2f3 [KEGG]

Target: Ahrr
Identifier: Q75NT5
Protein name: Aryl hydrocarbon receptor repressor